Photosynthesis > CAM/C4 photosynthesis > phosphoenolpyruvate (PEP) carboxylase activity > regulatory PPC-phosphorylating kinase (PPCK)
Arabidopsis thaliana, MapMan bin assignment (MapMan store resource 532)

Identifier: 1.4.1.2
Parent bin: Photosynthesis > CAM/C4 photosynthesis > phosphoenolpyruvate (PEP) carboxylase activity

Genes assigned to this bin (2):
- PPCK2 (phosphoenolpyruvate carboxylase kinase 2)
- PPCK1 (phosphoenolpyruvate carboxylase kinase 1)
